Organism: Oceanispirochaeta crateris. Proteins placed by automatic annotation (unreviewed entries).

Member: molybdopterin molybdotransferase (EC 2.10.1.1). Genes: EXM22_00405 (A0A5C1QJ62)
  adenylyl-molybdopterin + molybdate = Mo-molybdopterin + AMP + H(+) [RHEA:35047]
Member: cyclic pyranopterin monophosphate synthase (EC 4.6.1.17). Genes: moaC (EXM22_00395, A0A5C1QIY3)
  (8S)-3',8-cyclo-7,8-dihydroguanosine 5'-triphosphate = cyclic pyranopterin phosphate + diphosphate [RHEA:49580]

Pathway: molybdopterin biosynthesis (cofactor biosynthesis) in Oceanispirochaeta crateris.
